Vitamin digestion and absorption - Larimichthys crocea (large yellow croaker)
KEGG pathway lco04977
Organism: Larimichthys crocea (large yellow croaker) (Eukaryotes > Animals > Fishes > other Teleostei)
Genes are placed on KEGG's reference pathway by orthology. The organism may not use every step.
Class: Organismal Systems > Digestive system

Vitamins are a diverse and chemically unrelated group of organic substances that share a common feature of being essential for normal health and well-being. They catalyze numerous biochemical reactions. Because humans and other mammals cannot synthesize these compounds (except for some synthesis of niacin), they must obtain them from exogenous sources via intestinal absorption. Vitamins are classified based on their solubility in water or fat. Most of the water-soluble vitamins are transported across the small intestinal membrane by carrier-mediated mechanisms, but vitamin B12, cobalamin, is transported by a receptor-mediated mechanism. Intestinal absorption of fat-soluble vitamins requires all of the processes needed for fat absorption. After digestion, these vitamins and the products of pancreatic hydrolysis of triglycerides (TG) are emulsified by bile salts to form mixed micelles which are taken up by intestinal enterocytes and incorporated into chylomicrons (CM). CM are then secreted into the lymphatic system, and finally moves into the plasma.

## Interactions and regulation (reference wiring, genes placed by orthology)
- cubn binds amn.
- Cyanocobalamin/Methylcobalamin/Cobamide coenzyme binds cubn.
- Cyanocobalamin/Methylcobalamin/Cobamide coenzyme binds mmachc.
- tcn2 binds Cyanocobalamin/Methylcobalamin/Cobamide coenzyme.
- Retinol binds rbp2.

## Genes
- 104917826: lecithin retinol acyltransferase-like [K00678; EC 2.3.1.135]
- lrata (104917836): lecithin retinol acyltransferase [K00678; EC 2.3.1.135]
- 109137012: lecithin retinol acyltransferase [K00678; EC 2.3.1.135]
- 104939816: biotinidase-like isoform X1 [K01435; EC 3.5.1.12]
- 109139331: biotinidase [K01435; EC 3.5.1.12]
- 109139332: biotinidase [K01435; EC 3.5.1.12]
- 104937429: LOW QUALITY PROTEIN: multidrug resistance-associated protein 1-like [K05665; EC 7.6.2.3]
- abcc1 (104938639): multidrug resistance-associated protein 1-like [K05665; EC 7.6.2.3]
- abcd4 (104930542): ATP-binding cassette sub-family D member 4 isoform X1 [K05678; EC 7.6.2.8]
- apoa1b (104930449): apolipoprotein A-I [K08757]
- 104929462: apolipoprotein A-I [K08760]
- scarb1 (104934123): scavenger receptor class B member 1 isoform X1 [K13885]
- slc5a6a (104938806): sodium-dependent multivitamin transporter [K14386]
- apoba (104932950): apolipoprotein B-100 isoform X1 [K14462]
- slc19a1 (104935052): solute carrier family 19 (folate transporter), member 1 [K14609]
- slc19a3b (104936128): thiamine transporter 2-like isoform X1 [K14610]
- slc46a1 (104922850): MFS transporter, PCFT/HCP family, solute carrier family 46 (folate transporter), member 1 [K14613]
- cubn (104938514): cubilin [K14616]
- lmbrd1 (104939974): probable lysosomal cobalamin transporter [K14617]
- mmachc (104926001): methylmalonic aciduria and homocystinuria type C protein [K14618; EC 1.16.1.6, 2.5.1.151]
- tcn2 (104920318): transcobalamin-2 [K14619]
- si:dkey-177p2.18 (104932448): phospholipase B1, membrane-associated [K14621; EC 3.1.1.4, 3.1.1.5]
- 104936458: phospholipase B1, membrane-associated-like [K14621; EC 3.1.1.4, 3.1.1.5]
- 109136708: phospholipase B1, membrane-associated [K14621; EC 3.1.1.4, 3.1.1.5]
- 109143071: phospholipase B1, membrane-associated [K14621; EC 3.1.1.4, 3.1.1.5]
- rbp2 (104919386): retinol binding protein 2 [K14622]
- amn (104925060): protein amnionless [K18259]
